Organism: Flavobacterium stagni. Proteins placed by automatic annotation (unreviewed entries).

Sub-pathway: D-glyceraldehyde 3-phosphate and beta-D-fructose 6-phosphate from D-ribose 5-phosphate and D-xylulose 5-phosphate (non-oxidative stage)
Step 2 of 3: transaldolase (EC 2.2.1.2). Genes: fsa (EQG61_06385, A0A4Q1KAW1)
  D-sedoheptulose 7-phosphate + D-glyceraldehyde 3-phosphate = D-erythrose 4-phosphate + beta-D-fructose 6-phosphate [RHEA:17053]

Pathway: pentose phosphate pathway (carbohydrate degradation) in Flavobacterium stagni.
